Tricarboxylic acid cycle in Mesorhizobium amorphae CCNWGS0123

Class: Carbohydrate metabolism. Proteins placed by automatic annotation (unreviewed entries).

Sub-pathway: isocitrate from oxaloacetate
Step 1 of 2: citrate synthase (unknown stereospecificity) (EC 2.3.3.16); citrate (Si)-synthase (EC 2.3.3.1). Genes: gltA (MEA186_27140, G6YHG0)
  oxaloacetate + acetyl-CoA + H2O = citrate + CoA + H(+) [RHEA:16845]
Step 2 of 2: aconitate hydratase (EC 4.2.1.3); 2-methylisocitrate dehydratase (EC 4.2.1.99). Genes: MEA186_15782 (G6YB32)
  citrate = D-threo-isocitrate [RHEA:10336]
  (2S,3R)-3-hydroxybutane-1,2,3-tricarboxylate = 2-methyl-cis-aconitate + H2O [RHEA:17941]

Sub-pathway: succinate from succinyl-CoA (ligase route)
Step 1 of 1: succinate--CoA ligase (ADP-forming) (EC 6.2.1.5); succinate--CoA ligase (GDP-forming) (EC 6.2.1.4). Genes: sucD (MEA186_15647, G6YB05)
  succinate + ATP + CoA = succinyl-CoA + ADP + phosphate [RHEA:17661]
  GTP + succinate + CoA = succinyl-CoA + GDP + phosphate [RHEA:22120]
Step 1 of 1: succinate--CoA ligase (ADP-forming) (EC 6.2.1.5); succinate--CoA ligase (GDP-forming) (EC 6.2.1.4); malate--CoA ligase (EC 6.2.1.9). Genes: sucC (MEA186_15657, G6YB07), sucC (MEA186_18225, G6YCJ5)
  succinate + ATP + CoA = succinyl-CoA + ADP + phosphate [RHEA:17661]
  GTP + succinate + CoA = succinyl-CoA + GDP + phosphate [RHEA:22120]
  (S)-malate + ATP + CoA = (S)-malyl-CoA + ADP + phosphate [RHEA:26193]

Sub-pathway: fumarate from succinate (eukaryal route)
Step 1 of 1: succinate dehydrogenase (EC 1.3.5.1). Genes: sdhA (MEA186_13472, G6Y9S2), sdhB (MEA186_13482, G6Y9S4)
  a quinone + succinate = fumarate + a quinol [RHEA:40523]

Sub-pathway: (S)-malate from fumarate
Step 1 of 1: fumarate hydratase (EC 4.2.1.2). Genes: fumC (MEA186_05236, G6Y538)
  (S)-malate = fumarate + H2O [RHEA:12460]

Not placed at a step:
Other members. Genes: MEA186_04606 (G6Y4R2), MEA186_13467 (G6Y9S1), MEA186_14627 (G6YAF3)
